Organism: Buttiauxella 3AFRM03, genome GCF_003675305.1 (Gammaproteobacteria); 8 of 12 orthologous groups of one pathway present.

- AtpA, FoF1-type ATP synthase, alpha subunit (COG0056; EC 7.1.2.2): D8682_RS15535 (WP_064541978.1, 513 aa)
- AtpD, FoF1-type ATP synthase, beta subunit (COG0055; EC 7.1.2.2): D8682_RS15545 (WP_064541984.1, 460 aa)
- AtpG, FoF1-type ATP synthase, gamma subunit (COG0224; EC 7.1.2.2): D8682_RS15540 (WP_064541981.1, 287 aa)
- AtpH, FoF1-type ATP synthase, delta subunit (COG0712; EC 7.1.2.2): D8682_RS15530 (WP_064541974.1, 177 aa)
- AtpC, FoF1-type ATP synthase, epsilon subunit (COG0355; EC 7.1.2.2): D8682_RS15550 (WP_064541987.1, 139 aa)
- AtpB, FoF1-type ATP synthase, membrane subunit a (COG0356; EC 7.1.2.2): D8682_RS15515 (WP_064541971.1, 272 aa)
- AtpF, FoF1-type ATP synthase, membrane subunit b or b' (COG0711; EC 7.1.2.2): D8682_RS15525 (WP_034499875.1, 156 aa)
- AtpI, FoF1-type ATP synthase accessory protein AtpI (COG3312; EC 7.1.2.2): D8682_RS15510 (WP_064541969.1, 126 aa)
Not found in this genome: AtpE (COG0636), AtpZ (COG5336), Atp1 (COG5756), AtpR (COG5757)

Pathway or system: FoF1-type ATP synthase.
